# Solute transport > primary active transport > V-type ATPase complex > membrane V0 subcomplex > subunit c

Organism: Setaria italica
Source: MapMan bin assignment (PLAZA 5.0)

Genes assigned to this bin (5):
Seita.3G068300, Seita.5G221900, Seita.5G462100, Seita.7G285900, Seita.8G049200

Identifier: 24.1.1.1.2
Parent bin: Solute transport > primary active transport > V-type ATPase complex > membrane V0 subcomplex
